# Lipid metabolism > sphingolipid biosynthesis > delta-4 sphingolipid desaturase (DSD)

Organism: Oryza sativa Kitaake
Source: MapMan bin assignment (PLAZA 5.0)

Genes assigned to this bin (1):
- OsKitaake02g263200

Identifier: 5.4.5
Parent bin: Lipid metabolism > sphingolipid biosynthesis
